# RNA processing > pre-RNA splicing > spliceosome-associated non-snRNP MOS4-associated complex (MAC) > recruitment to spliceosome > arginine methyltransferase (PRMT5/CAU1)

Organism: Physcomitrium patens
Source: MapMan bin assignment (MapMan store resource 542)

Genes assigned to this bin (3):
- pp3c17_13030v3.1
- pp3c1_39750v3.1
- pp3c17_13031v3.1

Identifier: 16.1.3.3.1
Parent bin: RNA processing > pre-RNA splicing > spliceosome-associated non-snRNP MOS4-associated complex (MAC) > recruitment to spliceosome
